Organism: Lysobacter enzymogenes. Proteins placed by automatic annotation (unreviewed entries).

Other members. Genes: phaC (GLE_2858, A0A0S2DI80), GLE_2859 (A0A0S2DIW7)

Pathway: poly-(R)-3-hydroxybutanoate biosynthesis (biopolymer metabolism) in Lysobacter enzymogenes.
